# Traes_7DS_433704E8E1 targets (part 7 of 13)

Organism: Triticum aestivum
Source: PlantRegMap

Genes with the motif in their promoter, continued:
Traes_2DS_10A67CFD4, Traes_2DS_10E998B46, Traes_2DS_11E0B1A44, Traes_2DS_1500B6F52, Traes_2DS_15F609E06, Traes_2DS_16336AFE0, Traes_2DS_166284A43, Traes_2DS_171789786, Traes_2DS_17FCB8B55, Traes_2DS_1966D084E, Traes_2DS_199F7B30E, Traes_2DS_1A1A89655, Traes_2DS_1A728B7C8, Traes_2DS_1B8934289, Traes_2DS_1C0609A0E, Traes_2DS_1D89E0C7E, Traes_2DS_1E5B4D14C, Traes_2DS_1E5EB2757, Traes_2DS_207CC9722, Traes_2DS_212281E7A, Traes_2DS_241343452, Traes_2DS_29ED1D7E0, Traes_2DS_2A52AD557, Traes_2DS_2A566C003, Traes_2DS_2A74B044A,
Traes_2DS_2B3023D20, Traes_2DS_2BD6C3893, Traes_2DS_2BD836C0A, Traes_2DS_2C97FE51B, Traes_2DS_2CB4C2389, Traes_2DS_2D338655D, Traes_2DS_2EC803D72, Traes_2DS_2FAFF7235, Traes_2DS_3041511D9, Traes_2DS_30775DCAD, Traes_2DS_30A56657D, Traes_2DS_31FE2B248, Traes_2DS_32D9480D5, Traes_2DS_33407DA96, Traes_2DS_33F85AF76, Traes_2DS_350BC2583, Traes_2DS_35EE45BA2, Traes_2DS_361FA5A12, Traes_2DS_3663CF5CF, Traes_2DS_3A7DF6F00, Traes_2DS_3A7DF6F001, Traes_2DS_3AB99E493, Traes_2DS_3BA30684F, Traes_2DS_3C3A2A12A, Traes_2DS_3CD448070,
Traes_2DS_3E0F93360, Traes_2DS_3ED3F7AC2, Traes_2DS_3EE00D53B, Traes_2DS_3F067BAD4, Traes_2DS_3F07E0FC5, Traes_2DS_41FED0ACF, Traes_2DS_4247892C7, Traes_2DS_43457C64B, Traes_2DS_43CBE4F79, Traes_2DS_45219068E, Traes_2DS_45F8CE226, Traes_2DS_45F92FDF3, Traes_2DS_45FBC1448, Traes_2DS_470059BC4, Traes_2DS_476DD6E63, Traes_2DS_47717E715, Traes_2DS_4A66871FC, Traes_2DS_4A8240E31, Traes_2DS_4C162DAFF, Traes_2DS_4CD4C5AAD, Traes_2DS_4D34CF603, Traes_2DS_4D393CDD0, Traes_2DS_4E48D1A97, Traes_2DS_4E7D5E94B, Traes_2DS_4EA42CAD7,
Traes_2DS_4F83E987A, Traes_2DS_4FD37331F, Traes_2DS_5043FB908, Traes_2DS_508DC9C66, Traes_2DS_53A082B2C, Traes_2DS_544CCBC35, Traes_2DS_55FEDDAD3, Traes_2DS_573D41BEB, Traes_2DS_57FEA8C69, Traes_2DS_5913D3C50, Traes_2DS_5A8D0F48E, Traes_2DS_5A96C7B53, Traes_2DS_5C64D0A42, Traes_2DS_5C8A4D416, Traes_2DS_5D0D6CE9A, Traes_2DS_5E0483E62, Traes_2DS_5E54B8D97, Traes_2DS_5FC457D47, Traes_2DS_61B920833, Traes_2DS_61CF31341, Traes_2DS_62AF704FC, Traes_2DS_62D9EA319, Traes_2DS_64C1160C5, Traes_2DS_64EC7E533, Traes_2DS_64F37A63E,
Traes_2DS_651F3DCBE, Traes_2DS_661AA2377, Traes_2DS_6638D8E9A, Traes_2DS_688B07E1E, Traes_2DS_69FBC78BC, Traes_2DS_6C34B489A, Traes_2DS_6C351FD1B, Traes_2DS_6C398CE9A, Traes_2DS_6C666AF49, Traes_2DS_6CCBE2BA7, Traes_2DS_6DAFEC37F, Traes_2DS_6DB0369D0, Traes_2DS_6FA5738431, Traes_2DS_6FACE8ED2, Traes_2DS_709563C22, Traes_2DS_724FFE15E, Traes_2DS_73D197461, Traes_2DS_742323D13, Traes_2DS_7478A1CD1, Traes_2DS_78A6DB299, Traes_2DS_78FE8AA4D, Traes_2DS_7953B370A, Traes_2DS_795D042B8, Traes_2DS_7A7CEA0F6, Traes_2DS_7BDBA04EF,
Traes_2DS_7C682DDE6, Traes_2DS_7CAA07C39, Traes_2DS_7DAA4A239, Traes_2DS_7E4AADF01, Traes_2DS_7E6DBE401, Traes_2DS_7EDB434AD, Traes_2DS_80F3AAB7F, Traes_2DS_817FB30A1, Traes_2DS_82138AABF, Traes_2DS_82C34F5AF, Traes_2DS_82E5468C9, Traes_2DS_8385DDCDC, Traes_2DS_83B99B326, Traes_2DS_86168511B, Traes_2DS_866B946B5, Traes_2DS_868B663B3, Traes_2DS_86FDBD81F, Traes_2DS_87CA4E8C1, Traes_2DS_87EBC0D01, Traes_2DS_882824CAE, Traes_2DS_88D21F26A, Traes_2DS_89194EC7E1, Traes_2DS_896F9F33B, Traes_2DS_8A25DE5D7, Traes_2DS_8B0C89E6F,
Traes_2DS_8B6A73B45, Traes_2DS_8D3BB31F7, Traes_2DS_8D548B151, Traes_2DS_8DCB85D1D, Traes_2DS_8DCB85D1D1, Traes_2DS_8E19439CF, Traes_2DS_8F29418B0, Traes_2DS_90621ECF4, Traes_2DS_91477C666, Traes_2DS_915D15B39, Traes_2DS_927BADCEF, Traes_2DS_92BCAA159, Traes_2DS_9430AAD52, Traes_2DS_9524A585A, Traes_2DS_9570A4143, Traes_2DS_95A2D337C, Traes_2DS_964CC3D8C, Traes_2DS_9655944FC, Traes_2DS_9698ADBC2, Traes_2DS_9721B4EA5, Traes_2DS_97BC02733, Traes_2DS_97BCF06A7, Traes_2DS_97BDB0BA7, Traes_2DS_97E8C038A, Traes_2DS_981F332F2,
Traes_2DS_9826E6A9D, Traes_2DS_99538A3AE, Traes_2DS_995B0FEBB, Traes_2DS_999FE01631, Traes_2DS_9A99C3160, Traes_2DS_9BCFF2B80, Traes_2DS_9C0C983B2, Traes_2DS_9E12D5305, Traes_2DS_9F0271D1E, Traes_2DS_9FEE99EF1, Traes_2DS_A06773E29, Traes_2DS_A230B58ED, Traes_2DS_A2390357D, Traes_2DS_A31DE37FE, Traes_2DS_A3F7307B8, Traes_2DS_A5B0DB915, Traes_2DS_A5B4C6016, Traes_2DS_A8882442F, Traes_2DS_A8B6703C5, Traes_2DS_A8EFEFC07, Traes_2DS_A94522E7C, Traes_2DS_AA3E486F3, Traes_2DS_AB29E74A1, Traes_2DS_AD9E4B4DA, Traes_2DS_B0068A919,
Traes_2DS_B13F5A980, Traes_2DS_B41BCDE8A, Traes_2DS_B44C1979E, Traes_2DS_B6F975D58, Traes_2DS_B81752301, Traes_2DS_B88E0139E, Traes_2DS_B9822ABEC, Traes_2DS_BA59D98A9, Traes_2DS_BBDBF0FC1, Traes_2DS_BD1D507B5, Traes_2DS_BDB446EA2, Traes_2DS_BF02A75C5, Traes_2DS_C05B26585, Traes_2DS_C1D656903, Traes_2DS_C4E5A469F, Traes_2DS_C53EC62E8, Traes_2DS_C5644B902, Traes_2DS_C5644B9021, Traes_2DS_C56A0E478, Traes_2DS_C5A2D280A, Traes_2DS_C69824B98, Traes_2DS_C6B631387, Traes_2DS_C866A54F1, Traes_2DS_C8CA39D44, Traes_2DS_C8CC2F963,
Traes_2DS_C9D964A46, Traes_2DS_CAC18DAA3, Traes_2DS_CC522136E, Traes_2DS_CC7470B23, Traes_2DS_CED14CAA6, Traes_2DS_D0816D90C, Traes_2DS_D10B853E3, Traes_2DS_D13570D0D, Traes_2DS_D20C21276, Traes_2DS_D42F0D96B, Traes_2DS_D5428D609, Traes_2DS_D61EB98FD, Traes_2DS_D690D8166, Traes_2DS_D6FC51893, Traes_2DS_D7799B2CD, Traes_2DS_D914779EA, Traes_2DS_D9597124C, Traes_2DS_DADDA9116, Traes_2DS_DB228EC57, Traes_2DS_DB291EB16, Traes_2DS_DBEEEE970, Traes_2DS_DC417840C, Traes_2DS_DC6CAE528, Traes_2DS_DDD657D66, Traes_2DS_DDE572DEC,
Traes_2DS_DE390194C, Traes_2DS_DE678DC0D, Traes_2DS_DE9475523, Traes_2DS_DF1680D79, Traes_2DS_E04C2AAA3, Traes_2DS_E1537CBD1, Traes_2DS_E298FC27B, Traes_2DS_E2C86DD0E, Traes_2DS_E3BD9A5C6, Traes_2DS_E6F8B8DE0, Traes_2DS_E74DF5D13, Traes_2DS_E754729E5, Traes_2DS_E787AA7EF, Traes_2DS_E88D3B94E, Traes_2DS_E8B3ED40A1, Traes_2DS_E934D5999, Traes_2DS_E9705A040, Traes_2DS_EB6F9DE99, Traes_2DS_EBBA04F2E, Traes_2DS_EDBF2EF6D, Traes_2DS_EE9E20626, Traes_2DS_EFDF20C1F, Traes_2DS_F005701AA1, Traes_2DS_F0508B970, Traes_2DS_F24B59683,
Traes_2DS_F37B7AEBE, Traes_2DS_F37B7AEBE1, Traes_2DS_F42A30504, Traes_2DS_F56C81F55, Traes_2DS_F5C7BB2A5, Traes_2DS_F64025F981, Traes_2DS_F6B4C05C5, Traes_2DS_F753405AE, Traes_2DS_F8D583216, Traes_2DS_F941031D6, Traes_2DS_F9FDF987E, Traes_2DS_FAA5BB46F, Traes_2DS_FBA628ADA, Traes_2DS_FC7D2B346, Traes_2DS_FC7DF056B, Traes_2DS_FD31C0778, Traes_2DS_FEFE7D739, Traes_2DS_FF9614A8B, Traes_3AL_00566B27E, Traes_3AL_01A556147, Traes_3AL_07F1A5484, Traes_3AL_09042FCEC, Traes_3AL_096A543E1, Traes_3AL_09AAE72B4, Traes_3AL_0A7CF05D0,
Traes_3AL_0BF91B735, Traes_3AL_0BFE1ACE7, Traes_3AL_0F225F517, Traes_3AL_0F5702460, Traes_3AL_0FF2B47AC, Traes_3AL_0FFDB21D6, Traes_3AL_10664718A, Traes_3AL_10AC1767F, Traes_3AL_150454456, Traes_3AL_152A7186A, Traes_3AL_16705CE25, Traes_3AL_1BD8A5747, Traes_3AL_1CCADA61B, Traes_3AL_21A21E2CB, Traes_3AL_21BCC9598, Traes_3AL_2257408CA, Traes_3AL_225CC873B, Traes_3AL_25A5F6B55, Traes_3AL_265D4706B, Traes_3AL_297F6EDCE, Traes_3AL_2B3C8DD9E, Traes_3AL_30A9DFC2D, Traes_3AL_31FF078A6, Traes_3AL_38FF42AD5, Traes_3AL_38FF42AD51,
Traes_3AL_398647708, Traes_3AL_3DBA1DA98, Traes_3AL_40890E118, Traes_3AL_42895878C, Traes_3AL_46842BF5B, Traes_3AL_469BDE4E4, Traes_3AL_470944AB7, Traes_3AL_48364E4D8, Traes_3AL_49A024CFE, Traes_3AL_4AF528377, Traes_3AL_4EC74A033, Traes_3AL_50575ADC9, Traes_3AL_517E3BA78, Traes_3AL_59894C6B8, Traes_3AL_59A3D474C, Traes_3AL_5A716129C, Traes_3AL_5D9805BF9, Traes_3AL_5E0C7F7F8, Traes_3AL_61AEDEA78, Traes_3AL_653328E24, Traes_3AL_66B3C6DAF, Traes_3AL_67ECA2932, Traes_3AL_68539DDAD, Traes_3AL_6AA4514CE, Traes_3AL_6E5C3E3E7,
Traes_3AL_700D19491, Traes_3AL_730255B9F, Traes_3AL_7498B1849, Traes_3AL_7DAF3DA68, Traes_3AL_7E1F8AC6D, Traes_3AL_7F6E774BB, Traes_3AL_7F7564072, Traes_3AL_819AE2405, Traes_3AL_832FDE0B1, Traes_3AL_838AB2D97, Traes_3AL_84025DA44, Traes_3AL_8851420D2, Traes_3AL_89057E6A7, Traes_3AL_8A3E89EE7, Traes_3AL_8A49312AB, Traes_3AL_8C940812D, Traes_3AL_8D73286B4, Traes_3AL_9321D26CA, Traes_3AL_9420119D5, Traes_3AL_A4DBE19F1, Traes_3AL_A588650D5, Traes_3AL_A966AD43D, Traes_3AL_AB2BAE660, Traes_3AL_ADAE3ECF2, Traes_3AL_AFA84647F,
Traes_3AL_B0460F201, Traes_3AL_B850349DA, Traes_3AL_B9A32D1E8, Traes_3AL_BAAD1325D, Traes_3AL_BCBA141A8, Traes_3AL_BCC5B792C, Traes_3AL_C3F4BF5B9, Traes_3AL_C49C38126, Traes_3AL_C4FD3D62A, Traes_3AL_C6FD80045, Traes_3AL_C6FE788FC, Traes_3AL_C9606FE83, Traes_3AL_CF10A04DA, Traes_3AL_D002DACEE, Traes_3AL_D1CEFEAAE, Traes_3AL_D23DC53CB, Traes_3AL_D26C8906B, Traes_3AL_D29B1A1CF, Traes_3AL_D3D600952, Traes_3AL_D4ABF3515, Traes_3AL_D6ED281BC, Traes_3AL_DCC2E1DB4, Traes_3AL_DDD7627D7, Traes_3AL_E15419B88, Traes_3AL_E1B45AA9C,
Traes_3AL_E29B61D38, Traes_3AL_E5CB24F80, Traes_3AL_E71F550F5, Traes_3AL_E8C6D2761, Traes_3AL_E8CC93F9D, Traes_3AL_EA5C3018D, Traes_3AL_ED07B54F0, Traes_3AL_EEEA5630E, Traes_3AL_F067BB20E, Traes_3AL_F1C79F0A5, Traes_3AL_F5467F3AE, Traes_3AL_FB7B7D399, Traes_3AS_007024113, Traes_3AS_02FBA2155, Traes_3AS_040D05FC9, Traes_3AS_0945162AC, Traes_3AS_0B76F7490, Traes_3AS_0EEEC9F94, Traes_3AS_164B9E11F, Traes_3AS_19984103A, Traes_3AS_1D6320265, Traes_3AS_2091C5215, Traes_3AS_23DD72C56, Traes_3AS_256A57167, Traes_3AS_26C0BDFE4,
Traes_3AS_29C0BF60A, Traes_3AS_30B84EBF4, Traes_3AS_34057A336, Traes_3AS_3532B7022, Traes_3AS_3541D2F0F, Traes_3AS_3715C0FA8, Traes_3AS_38993748F, Traes_3AS_3B1466678, Traes_3AS_3D83E4094, Traes_3AS_4012B35C8, Traes_3AS_43C1A5022, Traes_3AS_4446297C5, Traes_3AS_45C7AACB0, Traes_3AS_475B27CF6, Traes_3AS_48134CD44, Traes_3AS_48B8532F4, Traes_3AS_496047B73, Traes_3AS_4962951DA, Traes_3AS_49EDCD5BE, Traes_3AS_4A308DDAA, Traes_3AS_4B9462BD0, Traes_3AS_4E1D92817, Traes_3AS_4F5A9DEAB, Traes_3AS_529205E34, Traes_3AS_543509F59,
Traes_3AS_5529063F9, Traes_3AS_56AAB384D, Traes_3AS_5971130B5, Traes_3AS_5A6A8504E, Traes_3AS_5CC32EF86, Traes_3AS_5CC551C82, Traes_3AS_5D3F28C58, Traes_3AS_618F822D6, Traes_3AS_630A1A38A, Traes_3AS_6471FC3A2, Traes_3AS_660E14421, Traes_3AS_660E144211, Traes_3AS_66E201F3D, Traes_3AS_6777599BB, Traes_3AS_683116F59, Traes_3AS_6A6D4F62A, Traes_3AS_6AE044B67, Traes_3AS_6AE2DC9C2, Traes_3AS_6AFEC038B, Traes_3AS_6B34024DD, Traes_3AS_6EEB8D2B2, Traes_3AS_74B6C9A34, Traes_3AS_75FA790C4, Traes_3AS_76DE756BE, Traes_3AS_782185466,
Traes_3AS_7D9D9AC60, Traes_3AS_7F4F840B3, Traes_3AS_84E4B9D38, Traes_3AS_84E68B2AB, Traes_3AS_855F86851, Traes_3AS_8579D86E6, Traes_3AS_85C8DF57C, Traes_3AS_88AAED4BB, Traes_3AS_892E3D3D2, Traes_3AS_8C46E1C58, Traes_3AS_8D9E4644B, Traes_3AS_8F6DD6059, Traes_3AS_9012B64EB, Traes_3AS_922E17525, Traes_3AS_9442E0834, Traes_3AS_950657F68, Traes_3AS_970B910D4, Traes_3AS_98C9AD113, Traes_3AS_98DD00C6D, Traes_3AS_993B34F61, Traes_3AS_9E631473A, Traes_3AS_A33AB6D7D, Traes_3AS_A3BAAF832, Traes_3AS_A6AF043BC, Traes_3AS_A8E2916FB,
Traes_3AS_A8FB59A29, Traes_3AS_A9F3BB2A9, Traes_3AS_AA00EC7CA, Traes_3AS_AA474B823, Traes_3AS_ABF6FCBC8, Traes_3AS_AC4098AB4, Traes_3AS_ACC13CC21, Traes_3AS_AD30A81A8, Traes_3AS_B162D30DE, Traes_3AS_B3729DDF2, Traes_3AS_B523284D1, Traes_3AS_B626A26D9, Traes_3AS_B9877D50B, Traes_3AS_BCF1DC642, Traes_3AS_BF0A360A1, Traes_3AS_BF0DE4B3D, Traes_3AS_C24FE7185, Traes_3AS_C26B508C4, Traes_3AS_C5F292489, Traes_3AS_C6652998B, Traes_3AS_C70AC57B2, Traes_3AS_C77080617, Traes_3AS_CC04B5F261, Traes_3AS_D50C8E907, Traes_3AS_D66C16D3C,
Traes_3AS_D6C94F9F1, Traes_3AS_DC97EDFCA, Traes_3AS_DE95168BE, Traes_3AS_E01675F4E, Traes_3AS_E0768C642, Traes_3AS_E64FFFCCE1, Traes_3AS_E65C48107, Traes_3AS_E8BB7E115, Traes_3AS_EBD1E9828, Traes_3AS_ED76DCA3D, Traes_3AS_EF2EDA54E, Traes_3AS_F0C8D9FAC, Traes_3AS_F40E0D2B2, Traes_3AS_F430E3873, Traes_3AS_F48DF9FE7, Traes_3AS_F60393412, Traes_3AS_F65BE266E, Traes_3AS_F72693457, Traes_3AS_F7ED1199F, Traes_3AS_FD533FE2B, Traes_3AS_FDC805693, Traes_3AS_FE3B3E73D, Traes_3AS_FF831326D, Traes_3AS_FFF8528F5, Traes_3B_01F0A66DF,
Traes_3B_037B68A61, Traes_3B_081CD15BF, Traes_3B_0A0C82DA7, Traes_3B_0A27A32B2, Traes_3B_0D84B4B6A, Traes_3B_0E4BC60E3, Traes_3B_105153DA2, Traes_3B_10577F834, Traes_3B_10713063A, Traes_3B_111E84A65, Traes_3B_1319ABE11, Traes_3B_1396EA938, Traes_3B_15174C05C, Traes_3B_17E92C1EA, Traes_3B_17FDD3A49, Traes_3B_1943DBE89, Traes_3B_1D8B6A556, Traes_3B_1E57A34C8, Traes_3B_22384335B, Traes_3B_248BB3C61, Traes_3B_2B45A100D, Traes_3B_2B47B5232, Traes_3B_2B7B665A9, Traes_3B_2EE786AE1, Traes_3B_2FE27D408,
Traes_3B_31B417ECF, Traes_3B_31F27F541, Traes_3B_3320FBB78, Traes_3B_348D235D0, Traes_3B_387C6F29B, Traes_3B_391C72599, Traes_3B_3B211BADC, Traes_3B_3B6A8DEEF, Traes_3B_3BF0CF5B8, Traes_3B_3BFB43232, Traes_3B_3C2EB8984, Traes_3B_3C2EB89841, Traes_3B_3C3617D78, Traes_3B_3CA8F613E, Traes_3B_3D38700A3, Traes_3B_417C305B3, Traes_3B_420994D45, Traes_3B_43C9E062E, Traes_3B_4477AA6A4, Traes_3B_46AA3CEBD, Traes_3B_47C2F5C25, Traes_3B_4E237D489, Traes_3B_4FF2B9237, Traes_3B_50631A589, Traes_3B_52F9AF137,
Traes_3B_55B913FD2, Traes_3B_567636981, Traes_3B_597AD2CBA, Traes_3B_59F3A656E, Traes_3B_5D2D7A5A6, Traes_3B_5DC4D39A6, Traes_3B_5EE8348ED1, Traes_3B_64DFEB19C, Traes_3B_673A3A22E, Traes_3B_67FEFCB2E, Traes_3B_6814689F5, Traes_3B_6918617D6, Traes_3B_6ECC5482A, Traes_3B_6F94B79ED, Traes_3B_7447D77DE, Traes_3B_75132027B, Traes_3B_766420991, Traes_3B_7751E8867, Traes_3B_798C724AC, Traes_3B_7F4348FC3, Traes_3B_7F8E08668, Traes_3B_840A137B7, Traes_3B_84173F0FA, Traes_3B_842771C4C, Traes_3B_846FD1031,
Traes_3B_8602F4480, Traes_3B_87C8FF368, Traes_3B_8B9B2BEA1, Traes_3B_8CDB4C6EC, Traes_3B_915FE8493, Traes_3B_96F7540DD, Traes_3B_96F7540DD1, Traes_3B_96F9FDC4A, Traes_3B_987C3D183, Traes_3B_990298FF5, Traes_3B_99CDB9674, Traes_3B_9A5FA4417, Traes_3B_9C0B9A3F6, Traes_3B_9CC748276, Traes_3B_9E2101666, Traes_3B_A0DA695C2, Traes_3B_A117F9E1E, Traes_3B_A1EB9A90A, Traes_3B_A39D6228A, Traes_3B_A39D6228A1, Traes_3B_A5EC14904, Traes_3B_AACA397F7, Traes_3B_AFA81CB35, Traes_3B_AFADAD03B, Traes_3B_B03DDA24B,
Traes_3B_B40861C9B, Traes_3B_B6DB7697F, Traes_3B_B777F2656, Traes_3B_BCED4A3A4, Traes_3B_BED905C12, Traes_3B_C2FC3DCFB, Traes_3B_C3CA8A407, Traes_3B_C428452D2, Traes_3B_C428D9DEC, Traes_3B_C5EF57A9E, Traes_3B_C613F9880, Traes_3B_C689C92F9, Traes_3B_C84E7D9A4, Traes_3B_CC4C8CE31, Traes_3B_CCAD3339E, Traes_3B_D0FE7D42B, Traes_3B_D13138967, Traes_3B_D5917ADF6, Traes_3B_D6938FD32, Traes_3B_D6CE2B369, Traes_3B_D7F84C82B, Traes_3B_DEBFF21E0, Traes_3B_DF8816636, Traes_3B_E1131EA03, Traes_3B_E9038FDD0,
Traes_3B_EC28C5786, Traes_3B_EC9D0FC5F, Traes_3B_F1706138E, Traes_3B_F2B20F866, Traes_3B_F3F7FF511, Traes_3B_F3F7FF5111, Traes_3B_F66658675, Traes_3B_F766C715C, Traes_3B_F95AFA873, Traes_3B_FACAC1A32, Traes_3B_FD63CD435, Traes_3DL_044EF9E7B, Traes_3DL_0BA8117FE, Traes_3DL_0E0B2A26A, Traes_3DL_0E1863699, Traes_3DL_0F9BF7CDD, Traes_3DL_107CEA95F, Traes_3DL_124E9694D, Traes_3DL_135DC9007, Traes_3DL_1A8077138, Traes_3DL_1C6E34776, Traes_3DL_1D86669CA, Traes_3DL_1DE43BCA2, Traes_3DL_21D199E67, Traes_3DL_227187FF2,
Traes_3DL_247F72C8D, Traes_3DL_255BB61D3, Traes_3DL_25E1DC532, Traes_3DL_25EDBD913, Traes_3DL_26DECCF04, Traes_3DL_2934DAF4C, Traes_3DL_2A8B34234, Traes_3DL_2EC34A349, Traes_3DL_325474F3D, Traes_3DL_3291BCDFB, Traes_3DL_36C96642A, Traes_3DL_3EF10D41F, Traes_3DL_40F4B821B, Traes_3DL_42363361B, Traes_3DL_43ADB5552, Traes_3DL_44B8C6002, Traes_3DL_4574DE1DA, Traes_3DL_4B684565D, Traes_3DL_4E97DA160, Traes_3DL_4ECE85DE1, Traes_3DL_4F4C21782, Traes_3DL_505EA28A7, Traes_3DL_5381F84EF, Traes_3DL_54CC236B7, Traes_3DL_564FE4223,
Traes_3DL_5667DA734, Traes_3DL_5AAD5DBE1, Traes_3DL_5E2342C78, Traes_3DL_5F16AA2AC, Traes_3DL_6032DB40E, Traes_3DL_605262317, Traes_3DL_610EACA9C, Traes_3DL_617A13231, Traes_3DL_663081CEA, Traes_3DL_69D6914C4, Traes_3DL_69F52C1A9, Traes_3DL_71B381509, Traes_3DL_7490807F4, Traes_3DL_7D692A7FF, Traes_3DL_7E980C685, Traes_3DL_86B0D75D9, Traes_3DL_87B423791, Traes_3DL_8829F527F, Traes_3DL_88873E8F7, Traes_3DL_8C0D8B750, Traes_3DL_8FB4A186E, Traes_3DL_92B13A169, Traes_3DL_9830E4264, Traes_3DL_98D02CB55, Traes_3DL_9B95CA291,
Traes_3DL_9BEB04F72, Traes_3DL_A052E88B8, Traes_3DL_A3519FAF7, Traes_3DL_A3D46AF86, Traes_3DL_AB5137852, Traes_3DL_AC265D2C2, Traes_3DL_AF31F1E64, Traes_3DL_B2B496552, Traes_3DL_B3E83F90A, Traes_3DL_C1EAADB84, Traes_3DL_C2D6524C5, Traes_3DL_C73C97FFC, Traes_3DL_C7D29CE9D, Traes_3DL_CCCAF26BC, Traes_3DL_CDF98F11F, Traes_3DL_DB2EC12F7, Traes_3DL_DF7B5790E, Traes_3DL_E5FBA8940, Traes_3DL_E97B0A00E, Traes_3DL_EA7C7F622, Traes_3DL_EDD14F2F3, Traes_3DL_EF7248649, Traes_3DL_F3FA5015B, Traes_3DL_F45452378, Traes_3DL_F454523781,
Traes_3DL_F5BA39EAE, Traes_3DL_F771B902A, Traes_3DL_F7DDDFC5D, Traes_3DS_01B30A76D, Traes_3DS_04185602B, Traes_3DS_08CEC0C15, Traes_3DS_0A0650113, Traes_3DS_0E27BC4BD, Traes_3DS_180235860, Traes_3DS_1861A0242, Traes_3DS_1F0B93786, Traes_3DS_2FA5164A9, Traes_3DS_312B5AE1B, Traes_3DS_3170E2B9B, Traes_3DS_32092CFF0, Traes_3DS_3464F9D37, Traes_3DS_375F1B175, Traes_3DS_3AE11112B, Traes_3DS_3DD5C6DCB, Traes_3DS_3E62674F9, Traes_3DS_43D855A74, Traes_3DS_4D6C03FCF, Traes_3DS_561941A6E, Traes_3DS_5D10EC11F, Traes_3DS_5DFD7A0C1,
Traes_3DS_5FA3D5EF4, Traes_3DS_62C657A01, Traes_3DS_650268757, Traes_3DS_77483BE33, Traes_3DS_7A44C5D26, Traes_3DS_7A9DCFCEE, Traes_3DS_7D0D8F69F, Traes_3DS_7F7F46D4B, Traes_3DS_80EDA79F5, Traes_3DS_83BC04951, Traes_3DS_862E4ADF7, Traes_3DS_86DD6E0A6, Traes_3DS_8AFD0BD51, Traes_3DS_8D2A92EF2, Traes_3DS_8E2352BC11, Traes_3DS_90E0B2BE9, Traes_3DS_948E05987, Traes_3DS_9D3573B2A, Traes_3DS_9DE5FD84F, Traes_3DS_A0676BAEA, Traes_3DS_A379914C4, Traes_3DS_AB1F42129, Traes_3DS_B08EEE1D6, Traes_3DS_BDA7E2864, Traes_3DS_C0DC722C2,
Traes_3DS_C0E4FC18F, Traes_3DS_C141A0B81, Traes_3DS_C17191AB0, Traes_3DS_C8FA6B6A2, Traes_3DS_C954116EB, Traes_3DS_CAACFE130, Traes_3DS_CBE46365A, Traes_3DS_D354413A1, Traes_3DS_D54E9D8EB, Traes_3DS_D93005A86, Traes_3DS_E159D4203, Traes_3DS_EE2651C2C, Traes_3DS_EE7D368DD, Traes_3DS_EFBA96AF7, Traes_3DS_F163515C2, Traes_3DS_F422CC032, Traes_3DS_F7202E875, Traes_3DS_F989006D7, Traes_3DS_FB1CE2622, Traes_3DS_FC8A39C40, Traes_3DS_FD284C851, Traes_3DS_FE3F9FD2F, Traes_3DS_FEECE39D3, Traes_4AL_001CD0D65, Traes_4AL_0021A0CA6,
Traes_4AL_00BA073E8, Traes_4AL_00DB56D41, Traes_4AL_00E0A8E92, Traes_4AL_0101FE8EB, Traes_4AL_0129C8810, Traes_4AL_0174250EB, Traes_4AL_017DF1937, Traes_4AL_01FBB334C, Traes_4AL_01FD4959A, Traes_4AL_03D0B9AAA, Traes_4AL_03FA973CB, Traes_4AL_0431FD132, Traes_4AL_045792989, Traes_4AL_04B7D5758, Traes_4AL_0524CD335, Traes_4AL_060131441, Traes_4AL_0698C0D39, Traes_4AL_073B58EAA, Traes_4AL_080706A7E, Traes_4AL_08650B7FC, Traes_4AL_088D3E9A6, Traes_4AL_096D26391, Traes_4AL_09739B069, Traes_4AL_09ECEC7C6, Traes_4AL_0A0BCA67E,
Traes_4AL_0A3118E38, Traes_4AL_0A4CEFC07, Traes_4AL_0A76DB7A4, Traes_4AL_0B707A57D, Traes_4AL_0BD973567, Traes_4AL_0C8DFDE2B, Traes_4AL_0CF5CE911, Traes_4AL_0DA352F7A, Traes_4AL_0DF0B6152, Traes_4AL_0F0612B29, Traes_4AL_11B397C14, Traes_4AL_11CFB5AC1, Traes_4AL_127B4EBAE, Traes_4AL_12862D3F2, Traes_4AL_128D87047, Traes_4AL_140E3F2AC, Traes_4AL_142D09867, Traes_4AL_145D49478, Traes_4AL_148C58509, Traes_4AL_14A81F225, Traes_4AL_152F3794F, Traes_4AL_156DD2673, Traes_4AL_161D3D25E, Traes_4AL_164AE6949, Traes_4AL_16908E0CA,
Traes_4AL_16C72AA06, Traes_4AL_170182078, Traes_4AL_1724A8A27, Traes_4AL_1737A3D97, Traes_4AL_1742DD439, Traes_4AL_1746858CF, Traes_4AL_178F2A0DB, Traes_4AL_1794294B0, Traes_4AL_179F0DB05, Traes_4AL_17C4B47B3, Traes_4AL_1824336B8, Traes_4AL_1837AA7BC, Traes_4AL_183B28E08, Traes_4AL_185A11E81, Traes_4AL_18696DF2E, Traes_4AL_1889A2B3E, Traes_4AL_193A5756A, Traes_4AL_1983DA267, Traes_4AL_1A77E3F76, Traes_4AL_1B5729478, Traes_4AL_1C63E8B90, Traes_4AL_1C6E2A6BF, Traes_4AL_1CA990EDF, Traes_4AL_1CD626203, Traes_4AL_1DD720D50,
Traes_4AL_1E66EF4F7, Traes_4AL_1E9C37327, Traes_4AL_20224E98A, Traes_4AL_204A89949, Traes_4AL_211214EDB, Traes_4AL_218912B49, Traes_4AL_22094E5BF, Traes_4AL_2257954B9, Traes_4AL_2416286BE, Traes_4AL_27219622D, Traes_4AL_273ACCFFD, Traes_4AL_286F71214, Traes_4AL_287B5D344, Traes_4AL_289715EA4, Traes_4AL_2972B9FCD, Traes_4AL_2974201D9, Traes_4AL_2A2E81E05, Traes_4AL_2A6C6F593, Traes_4AL_2A9642918, Traes_4AL_2B70B04B6, Traes_4AL_2C8A9D4E8, Traes_4AL_2D1616A52, Traes_4AL_2DC24CE38, Traes_4AL_2E2679540, Traes_4AL_2E2B125F6,
Traes_4AL_2ED962D2C, Traes_4AL_2F0A77294, Traes_4AL_2F0A772941, Traes_4AL_2F6A1ED61, Traes_4AL_2F7E6536A, Traes_4AL_302B94E40, Traes_4AL_304857244, Traes_4AL_3051E51BE, Traes_4AL_30684624B, Traes_4AL_3092D9C2A, Traes_4AL_3193F9838, Traes_4AL_31D497D7B, Traes_4AL_31E7728B5, Traes_4AL_322D84EDE, Traes_4AL_328B98F9F, Traes_4AL_342F758EA, Traes_4AL_3464D151A, Traes_4AL_350F24589, Traes_4AL_35EEF70E4, Traes_4AL_39EBA159D, Traes_4AL_3A009739E, Traes_4AL_3A456F2AB, Traes_4AL_3AE0F6921, Traes_4AL_3B05D8EC6, Traes_4AL_3B3A39147,
Traes_4AL_3B6AE8442, Traes_4AL_3BE1CA5A8, Traes_4AL_3BE99B83A, Traes_4AL_3BFAF2A1E, Traes_4AL_3C11D1759, Traes_4AL_3C1D2E181, Traes_4AL_3C5D2E722, Traes_4AL_3C7432A1E, Traes_4AL_3D689F240, Traes_4AL_3DC676974, Traes_4AL_3F040B2CC, Traes_4AL_41666607C, Traes_4AL_41C63E6A2, Traes_4AL_42B8CC574, Traes_4AL_42EF20367, Traes_4AL_43C067DBB, Traes_4AL_44A0F4086, Traes_4AL_44C4C0B50, Traes_4AL_44D9F5A49, Traes_4AL_4576D39A6, Traes_4AL_45EFB118E, Traes_4AL_45F47E4EF, Traes_4AL_47E925781, Traes_4AL_482E04413, Traes_4AL_4905F070B,
Traes_4AL_4918EEEF1, Traes_4AL_4954CD38D, Traes_4AL_4958FAA68, Traes_4AL_49C03FD69, Traes_4AL_4A1A719C8, Traes_4AL_4B6034C14, Traes_4AL_4B6A20EB3, Traes_4AL_4CD495B5D, Traes_4AL_4DBFBAFCB, Traes_4AL_4DD2D3F7B, Traes_4AL_4F0F8EB79, Traes_4AL_4F5C07AF8, Traes_4AL_4FB641EB3, Traes_4AL_4FC95187D, Traes_4AL_4FF85D8E9, Traes_4AL_508BBC1E9, Traes_4AL_50F84245B, Traes_4AL_51F69C27C, Traes_4AL_525B8BAA8, Traes_4AL_52C5B673D, Traes_4AL_5319DD7C1, Traes_4AL_536162239, Traes_4AL_53A44620C, Traes_4AL_53D184BC0, Traes_4AL_53EED1B26,
Traes_4AL_552786FF7, Traes_4AL_55E39692D, Traes_4AL_55FE42832, Traes_4AL_5819AF5D6, Traes_4AL_58FD04B85, Traes_4AL_594DD94AB, Traes_4AL_597C42552, Traes_4AL_59B858338, Traes_4AL_59C22AEFB, Traes_4AL_59F4BA211, Traes_4AL_5AA1DFD55, Traes_4AL_5B57E68B4, Traes_4AL_5C22163C4, Traes_4AL_5C4D8798C, Traes_4AL_5D769AED8, Traes_4AL_5DE43D655, Traes_4AL_5E86DF14B, Traes_4AL_5F2CDF7C7, Traes_4AL_60A10F6CD, Traes_4AL_60D79FB15, Traes_4AL_60DF5384D, Traes_4AL_61B6D8837, Traes_4AL_635D8CE5C, Traes_4AL_6367712DA, Traes_4AL_63DCA3C94,
Traes_4AL_6411D2E1F, Traes_4AL_64C5A9749, Traes_4AL_64C845AE6, Traes_4AL_64F21B195, Traes_4AL_66CEF3E24, Traes_4AL_66D3F8329, Traes_4AL_6752FAFB9, Traes_4AL_676AE86AF, Traes_4AL_67A4C9616, Traes_4AL_680BF4C17, Traes_4AL_681AFA82C, Traes_4AL_688F0EA17, Traes_4AL_69E706C59, Traes_4AL_69EEFB3DA, Traes_4AL_6A3037137, Traes_4AL_6A4A1D3B0, Traes_4AL_6A62C7E16, Traes_4AL_6B540C95C, Traes_4AL_6BC4CD744, Traes_4AL_6C152CCAE, Traes_4AL_6C5C604A0, Traes_4AL_6C73AD78E, Traes_4AL_6D9194FD5, Traes_4AL_6DD79C11B, Traes_4AL_6DEBEED0F,
Traes_4AL_6EAADC566, Traes_4AL_6F3D0ACCA, Traes_4AL_6F9671F2B, Traes_4AL_70CEA3062, Traes_4AL_70F41757C, Traes_4AL_710B39988, Traes_4AL_711CE4DC9, Traes_4AL_71E0C196D, Traes_4AL_7342257DA, Traes_4AL_747A18E53, Traes_4AL_74A0F59A6, Traes_4AL_74BBB755F, Traes_4AL_766B299B1, Traes_4AL_766B299B11, Traes_4AL_76AF95CA9, Traes_4AL_76CB2DE24, Traes_4AL_7742FFD9E, Traes_4AL_77F4CC833, Traes_4AL_7830D8A96, Traes_4AL_783D5A8DE, Traes_4AL_795BE6DDA, Traes_4AL_79B47AF61, Traes_4AL_7B4A6F76A, Traes_4AL_7BB44EC91, Traes_4AL_7CC1A63D3,
Traes_4AL_7D36AEDC8, Traes_4AL_7D3A285E4, Traes_4AL_7D67D485A, Traes_4AL_7D862F37F, Traes_4AL_7E93C2ECA, Traes_4AL_7EFEEF7C9, Traes_4AL_7F1220546, Traes_4AL_81A97AFD2, Traes_4AL_81AAFD885, Traes_4AL_81EF65E93, Traes_4AL_8224C29A9, Traes_4AL_8326536F6, Traes_4AL_835BEC4D1, Traes_4AL_83D4C0825, Traes_4AL_83DC54FD8, Traes_4AL_846BB7723, Traes_4AL_8471BAE31, Traes_4AL_84E91F1EC, Traes_4AL_85A871356, Traes_4AL_85B9B7CDB1, Traes_4AL_861E8DBD8, Traes_4AL_8628F7A39, Traes_4AL_862B77F1D, Traes_4AL_868344D81, Traes_4AL_873E4F2F7,
Traes_4AL_8781901D4, Traes_4AL_886C5B810, Traes_4AL_887038934, Traes_4AL_88E22E6B4, Traes_4AL_8911073AB, Traes_4AL_8952EE772, Traes_4AL_8A0FB93C1, Traes_4AL_8BCE46958, Traes_4AL_8CAEF3C85, Traes_4AL_8CEBC2DCF, Traes_4AL_8D16CB1C7, Traes_4AL_8DE0CBE83, Traes_4AL_8E8063A5D, Traes_4AL_8EF2C2D8D, Traes_4AL_8F0290B9D, Traes_4AL_900AC3A03, Traes_4AL_90B80CAC5, Traes_4AL_922EC410A, Traes_4AL_925E5A9C4, Traes_4AL_92E1FDAEE, Traes_4AL_949964316, Traes_4AL_94BCE76E7, Traes_4AL_950BBBFA8, Traes_4AL_95D685A1A, Traes_4AL_96928889D,
Traes_4AL_96C36C4D7, Traes_4AL_9741E1263, Traes_4AL_976F50EF1, Traes_4AL_97FC445F4, Traes_4AL_98EA87DFA1, Traes_4AL_9AE77B9B9, Traes_4AL_9D10E6490, Traes_4AL_9D2A14522, Traes_4AL_9D2EFE3AB, Traes_4AL_9D491EC88, Traes_4AL_9DBB68E8F, Traes_4AL_9E0D1CFA6, Traes_4AL_9EAD22CAB, Traes_4AL_9F373E931, Traes_4AL_9F74E0398, Traes_4AL_9FC6CA3EF, Traes_4AL_A0BA8C598, Traes_4AL_A0ED75A26, Traes_4AL_A10225940, Traes_4AL_A1BEA87AB, Traes_4AL_A22E3977B, Traes_4AL_A22E3977B1, Traes_4AL_A254D5597, Traes_4AL_A2A695E20, Traes_4AL_A345D7FAD,
Traes_4AL_A40525A54, Traes_4AL_A47C2A0A3, Traes_4AL_A4B73CC6A1, Traes_4AL_A4FE91330, Traes_4AL_A51F384D81, Traes_4AL_A53434A72, Traes_4AL_A5AC2BDF2, Traes_4AL_A5BC0BDBA, Traes_4AL_A5CD884CC, Traes_4AL_A658D7DC6, Traes_4AL_A710BA481, Traes_4AL_A7892B623, Traes_4AL_A7BA1F61B, Traes_4AL_A817C78D7, Traes_4AL_A8F6DFDF9, Traes_4AL_A9363794F, Traes_4AL_AA326BB25, Traes_4AL_AA8953939, Traes_4AL_AA8D57C84, Traes_4AL_AAEC3B435, Traes_4AL_AAF1F0F43, Traes_4AL_AB3C62E5A, Traes_4AL_AB52582F7, Traes_4AL_ABD465CB6, Traes_4AL_AC322634F
